Phenylalanine, tyrosine and tryptophan biosynthesis - Staphylococcus schleiferi 2317-03
KEGG pathway sscz00400
Organism: Staphylococcus schleiferi 2317-03 (Prokaryotes > Bacteria > Bacilli > Staphylococcus)
Derived from the reference map by orthology, which does not show that the pathway is active here.
Class: Metabolism > Amino acid metabolism

Tryptophan biosynthesis, chorismate => tryptophan (module M00023, complete in this genome)
Step 1: Chorismate => Anthranilate. Chorismate + Ammonia <=> Anthranilate + Pyruvate + H2O (R00985, EC 4.1.3.27). Catalysed by anthranilate synthase component I: RN70_02280; anthranilate synthase component II: RN70_02285. Alternatively: Chorismate + L-Glutamine <=> Anthranilate + Pyruvate + L-Glutamate (R00986, EC 4.1.3.27). Catalysed by anthranilate synthase component I: RN70_02280; anthranilate synthase component II: RN70_02285.
Step 2: Anthranilate <=> N-(5-Phospho-D-ribosyl)anthranilate. N-(5-Phospho-D-ribosyl)anthranilate + Diphosphate <=> Anthranilate + 5-Phospho-alpha-D-ribose 1-diphosphate (R01073, EC 2.4.2.18). Catalysed by anthranilate phosphoribosyltransferase: RN70_02290.
Step 3: N-(5-Phospho-D-ribosyl)anthranilate <=> 1-(2-Carboxyphenylamino)-1-deoxy-D-ribulose 5-phosphate (R03509, EC 5.3.1.24). Catalysed by phosphoribosylanthranilate isomerase: RN70_02300.
Step 4: 1-(2-Carboxyphenylamino)-1-deoxy-D-ribulose 5-phosphate <=> Indoleglycerol phosphate. 1-(2-Carboxyphenylamino)-1-deoxy-D-ribulose 5-phosphate <=> Indoleglycerol phosphate + CO2 + H2O (R03508, EC 4.1.1.48). Catalysed by indole-3-glycerol phosphate synthase: RN70_02295.
Step 5: Indoleglycerol phosphate <=> L-Tryptophan. L-Serine + Indoleglycerol phosphate <=> L-Tryptophan + D-Glyceraldehyde 3-phosphate + H2O (R02722, EC 4.2.1.20). Catalysed by tryptophan synthase alpha chain: RN70_02310; tryptophan synthase beta chain: RN70_02305.

Shikimate pathway, phosphoenolpyruvate + erythrose-4P => chorismate (module M00022, partly present)
Step 1: Phosphoenolpyruvate + D-Erythrose 4-phosphate => 2-Dehydro-3-deoxy-D-arabino-heptonate 7-phosphate. Phosphoenolpyruvate + D-Erythrose 4-phosphate + H2O <=> 2-Dehydro-3-deoxy-D-arabino-heptonate 7-phosphate + Orthophosphate (R01826, EC 2.5.1.54). Catalysed by 3-deoxy-7-phosphoheptulonate synthase / chorismate mutase: RN70_05335.
Step 2: 2-Dehydro-3-deoxy-D-arabino-heptonate 7-phosphate => 3-Dehydroquinate. 2-Dehydro-3-deoxy-D-arabino-heptonate 7-phosphate <=> 3-Dehydroquinate + Orthophosphate (R03083, EC 4.2.3.4). Catalysed by 3-dehydroquinate synthase: RN70_06580.
Step 3: 3-Dehydroquinate <=> 3-Dehydroshikimate. 3-Dehydroquinate <=> 3-Dehydroshikimate + H2O (R03084, EC 4.2.1.10). Catalysed by 3-dehydroquinate dehydratase I: RN70_10050.
Step 4: 3-Dehydroshikimate <=> Shikimate. Shikimate + NADP+ <=> 3-Dehydroshikimate + NADPH + H+ (R02413, EC 1.1.1.25). Catalysed by shikimate dehydrogenase: RN70_05955.
Step 5: Shikimate => Shikimate 3-phosphate. ATP + Shikimate <=> ADP + Shikimate 3-phosphate (R02412, EC 2.7.1.71). Catalysed by shikimate kinase: RN70_06270.
Step 6: Shikimate 3-phosphate <=> 5-O-(1-Carboxyvinyl)-3-phosphoshikimate. Reaction R03460. No gene is listed for this step.
Step 7: 5-O-(1-Carboxyvinyl)-3-phosphoshikimate => Chorismate. 5-O-(1-Carboxyvinyl)-3-phosphoshikimate <=> Chorismate + Orthophosphate (R01714, EC 4.2.3.5). Catalysed by chorismate synthase: RN70_06575.

Phenylalanine biosynthesis, chorismate => phenylpyruvate => phenylalanine (module M00024, partly present)
Step 1: Chorismate <=> Prephenate (R01715, EC 5.4.99.5). Catalysed by chorismate mutase: RN70_05740; 3-deoxy-7-phosphoheptulonate synthase / chorismate mutase: RN70_05335.
Step 2: Prephenate => Phenylpyruvate. Prephenate <=> Phenylpyruvate + H2O + CO2 (R01373, EC 4.2.1.51). Catalysed by prephenate dehydratase: RN70_04360.
Step 3: Phenylpyruvate <=> L-Phenylalanine. L-Phenylalanine + 2-Oxoglutarate <=> Phenylpyruvate + L-Glutamate (R00694, EC 2.6.1.9). Catalysed by histidinol-phosphate aminotransferase: RN70_01880, RN70_10385.

Further reactions
* 3-(4-Hydroxyphenyl)pyruvate <=> L-Tyrosine. L-Tyrosine + 2-Oxoglutarate <=> 3-(4-Hydroxyphenyl)pyruvate + L-Glutamate (R00734, EC 2.6.1.9). Catalysed by histidinol-phosphate aminotransferase: RN70_01880, RN70_10385.
* L-Arogenate => L-Phenylalanine. L-Arogenate <=> L-Phenylalanine + H2O + CO2 (R00691, EC 4.2.1.51). Catalysed by prephenate dehydratase: RN70_04360.
* Indoleglycerol phosphate <=> Indole. Indoleglycerol phosphate <=> Indole + D-Glyceraldehyde 3-phosphate (R02340, EC 4.2.1.20). Catalysed by tryptophan synthase alpha chain: RN70_02310; tryptophan synthase beta chain: RN70_02305.
* Indole => L-Tryptophan. L-Serine + Indole <=> L-Tryptophan + H2O (R00674, EC 4.2.1.20). Catalysed by tryptophan synthase alpha chain: RN70_02310; tryptophan synthase beta chain: RN70_02305.

Modules complete in this genome
* Tryptophan biosynthesis, chorismate => tryptophan (M00023)
